MapMan bin: Photosynthesis > photophosphorylation > ATP synthase complex
Species: Sorghum bicolor
Database: MapMan bin assignment (PLAZA 5.0)
Identifier: 1.1.9
Parent bin: Photosynthesis > photophosphorylation
Child terms with annotated genes: Photosynthesis > photophosphorylation > ATP synthase complex > membrane CF0 subcomplex (2); Photosynthesis > photophosphorylation > ATP synthase complex > peripheral CF1 subcomplex (3); Photosynthesis > photophosphorylation > ATP synthase complex > assembly (3)

Photosynthesis > photophosphorylation > ATP synthase complex > membrane CF0 subcomplex (2):
- atpI (ATP synthase CF0 A subunit)
- LOC8081476 (ATP synthase subunit b', chloroplastic)

Photosynthesis > photophosphorylation > ATP synthase complex > peripheral CF1 subcomplex (3):
- LOC110432281 (ATP synthase subunit gamma, chloroplastic)
- LOC8066424 (ATP synthase delta chain, chloroplastic)
- Sobic.007G109200

Photosynthesis > photophosphorylation > ATP synthase complex > assembly (3):
- LOC110432812 (uncharacterized LOC110432812)
- LOC110433906 (uncharacterized LOC110433906)
- LOC110430089 (uncharacterized LOC110430089)
